One subsystem of Gut microbiome atlas model msp_0758, a genome-scale metabolic model of unclassified Lachnospiraceae (metagenomic species pangenome msp_0758): 154 reactions.
The model file names no subsystems; reactions are grouped by the subsystem or pathway that their identifiers have in BiGG, VMH, KEGG or MetaCyc, so a group may be only a fragment of its pathway.

reaction | equation | compartment | EC | gene rule | PMID
t_Cl | Cl- [boundary] <-> Cl- [cytosol] | several | - | - | -
t_Sulfate | Sulfate [boundary] <-> Sulfate [cytosol] | several | - | - | -
t_Cu2+ | Cu2+ [boundary] <-> Cu2+ [cytosol] | several | - | - | -
t_Mg | Mg [boundary] <-> Mg [cytosol] | several | - | - | -
t_Ca2+ | Ca2+ [boundary] <-> Ca2+ [cytosol] | several | - | - | -
t_NH3 | NH3 [boundary] <-> NH3 [cytosol] | several | - | - | -
t_H2O | H2O [boundary] <-> H2O [cytosol] | several | - | - | -
t_Biomass | Biomass [boundary] <-> Biomass [cytosol] | several | - | - | -
t_D-Lactate | D-Lactate [boundary] <-> D-Lactate [cytosol] | several | - | - | -
t_Ethanol | Ethanol [boundary] <-> Ethanol [cytosol] | several | - | - | -
t_Formate | Formate [boundary] <-> Formate [cytosol] | several | - | - | -
t_H2 | H2 [boundary] <-> H2 [cytosol] | several | - | - | -
t_L-Lactate | L-Lactate [boundary] <-> L-Lactate [cytosol] | several | - | - | -
t_Nitrite | Nitrite [boundary] <-> Nitrite [cytosol] | several | - | - | -
t_Phosphate | Phosphate [boundary] <-> Phosphate [cytosol] | several | - | - | -
t_Propionate | Propionate [boundary] <-> Propionate [cytosol] | several | - | - | -
t_O2 | O2 [boundary] <-> O2 [cytosol] | several | - | - | -
t_D-Glucose | D-Glucose [boundary] <-> D-Glucose [cytosol] | several | - | - | -
t_CO2 | CO2 [boundary] <-> CO2 [cytosol] | several | - | - | -
t_Acetate | Acetate [boundary] <-> Acetate [cytosol] | several | - | - | -
t_Succinate | Succinate [boundary] <-> Succinate [cytosol] | several | - | - | -
t_(S,S)-2,3-Butanediol | (S,S)-2,3-Butanediol [boundary] <-> (S,S)-2,3-Butanediol [cytosol] | several | - | - | -
t_BDOH | BDOH [boundary] <-> BDOH [cytosol] | several | - | - | -
t_H2S | H2S [boundary] <-> H2S [cytosol] | several | - | - | -
t_Fe2 | Fe2+ [boundary] <-> Fe2+ [cytosol] | several | - | - | -
t_fe3 | fe3 [boundary] <-> fe3 [cytosol] | several | - | - | -
t_Acetaldehyde | Acetaldehyde [boundary] <-> Acetaldehyde [cytosol] | several | - | - | -
t_Adenosine | Adenosine [boundary] <-> Adenosine [cytosol] | several | - | - | -
t_AMP | AMP [boundary] <-> AMP [cytosol] | several | - | - | -
t_Amylotriose | Amylotriose [boundary] <-> Amylotriose [cytosol] | several | - | - | -
t_BIOT | BIOT [boundary] <-> BIOT [cytosol] | several | - | - | -
t_Choline | Choline [boundary] <-> Choline [cytosol] | several | - | - | -
t_Cytidine | Cytidine [boundary] <-> Cytidine [cytosol] | several | - | - | -
t_Cytosine | Cytosine [boundary] <-> Cytosine [cytosol] | several | - | - | -
t_DAlanine | D-Alanine [boundary] <-> D-Alanine [cytosol] | several | - | - | -
t_Deoxyadenosine | Deoxyadenosine [boundary] <-> Deoxyadenosine [cytosol] | several | - | - | -
t_Deoxycytidine | Deoxycytidine [boundary] <-> Deoxycytidine [cytosol] | several | - | - | -
t_Deoxyguanosine | Deoxyguanosine [boundary] <-> Deoxyguanosine [cytosol] | several | - | - | -
t_Deoxyinosine | Deoxyinosine [boundary] <-> Deoxyinosine [cytosol] | several | - | - | -
t_Deoxyuridine | Deoxyuridine [boundary] <-> Deoxyuridine [cytosol] | several | - | - | -
t_DRibose | D-Ribose [boundary] <-> D-Ribose [cytosol] | several | - | - | -
t_Glycerol | Glycerol [boundary] <-> Glycerol [cytosol] | several | - | - | -
t_GSH | GSH [boundary] <-> GSH [cytosol] | several | - | - | -
t_Guanine | Guanine [boundary] <-> Guanine [cytosol] | several | - | - | -
t_H2S2O3 | H2S2O3 [boundary] <-> H2S2O3 [cytosol] | several | - | - | -
t_Heme | Heme [boundary] <-> Heme [cytosol] | several | - | - | -
t_Homocysteine | Homocysteine [boundary] <-> Homocysteine [cytosol] | several | - | - | -
t_HYXN | HYXN [boundary] <-> HYXN [cytosol] | several | - | - | -
t_Inosine | Inosine [boundary] <-> Inosine [cytosol] | several | - | - | -
t_LACT | LACT [boundary] <-> LACT [cytosol] | several | - | - | -
t_LAlanine | L-Alanine [boundary] <-> L-Alanine [cytosol] | several | - | - | -
t_LArginine | L-Arginine [boundary] <-> L-Arginine [cytosol] | several | - | - | -
t_LAsparagine | L-Asparagine [boundary] <-> L-Asparagine [cytosol] | several | - | - | -
t_LAspartate | L-Aspartate [boundary] <-> L-Aspartate [cytosol] | several | - | - | -
t_LCysteine | L-Cysteine [boundary] <-> L-Cysteine [cytosol] | several | - | - | -
t_LGlutamate | L-Glutamate [boundary] <-> L-Glutamate [cytosol] | several | - | - | -
t_LGlutamine | L-Glutamine [boundary] <-> L-Glutamine [cytosol] | several | - | - | -
t_LHistidine | L-Histidine [boundary] <-> L-Histidine [cytosol] | several | - | - | -
t_LInositol | L-Inositol [boundary] <-> L-Inositol [cytosol] | several | - | - | -
t_LIsoleucine | L-Isoleucine [boundary] <-> L-Isoleucine [cytosol] | several | - | - | -
t_LLeucine | L-Leucine [boundary] <-> L-Leucine [cytosol] | several | - | - | -
t_LLysine | L-Lysine [boundary] <-> L-Lysine [cytosol] | several | - | - | -
t_LMethionine | L-Methionine [boundary] <-> L-Methionine [cytosol] | several | - | - | -
t_LPhenylalanine | L-Phenylalanine [boundary] <-> L-Phenylalanine [cytosol] | several | - | - | -
t_LThreonine | L-Threonine [boundary] <-> L-Threonine [cytosol] | several | - | - | -
t_LTryptophan | L-Tryptophan [boundary] <-> L-Tryptophan [cytosol] | several | - | - | -
t_LTyrosine | L-Tyrosine [boundary] <-> L-Tyrosine [cytosol] | several | - | - | -
t_LValine | L-Valine [boundary] <-> L-Valine [cytosol] | several | - | - | -
t_Maltose | Maltose [boundary] <-> Maltose [cytosol] | several | - | - | -
t_Niacin | Niacin [boundary] <-> Niacin [cytosol] | several | - | - | -
t_Ornithine | Ornithine [boundary] <-> Ornithine [cytosol] | several | - | - | -
t_PPi | PPi [boundary] <-> PPi [cytosol] | several | - | - | -
t_Pyridoxol | Pyridoxol [boundary] <-> Pyridoxol [cytosol] | several | - | - | -
t_XAN | XAN [boundary] <-> XAN [cytosol] | several | - | - | -
t_1,3Propanediol | 1,3-Propanediol [boundary] <-> 1,3-Propanediol [cytosol] | several | - | - | -
t_5Deoxyadenosine | 5'-Deoxyadenosine [boundary] <-> 5'-Deoxyadenosine [cytosol] | several | - | - | -
t_Acetoacetate | Acetoacetate [boundary] <-> Acetoacetate [cytosol] | several | - | - | -
t_Calomide | Calomide [boundary] <-> Calomide [cytosol] | several | - | - | -
t_Carnosine | Carnosine [boundary] <-> Carnosine [cytosol] | several | - | - | -
t_Cbl | Cbl [boundary] <-> Cbl [cytosol] | several | - | - | -
t_Citrate | Citrate [boundary] <-> Citrate [cytosol] | several | - | - | -
t_CysGly | Cys-Gly [boundary] <-> Cys-Gly [cytosol] | several | - | - | -
t_Glycine | Glycine [boundary] <-> Glycine [cytosol] | several | - | - | -
t_Glycolaldehyde | Glycolaldehyde [boundary] <-> Glycolaldehyde [cytosol] | several | - | - | -
t_LProline | L-Proline [boundary] <-> L-Proline [cytosol] | several | - | - | -
t_Maltohexaose | Maltohexaose [boundary] <-> Maltohexaose [cytosol] | several | - | - | -
t_Methanol | Methanol [boundary] <-> Methanol [cytosol] | several | - | - | -
t_NAcetylDglucosamine | N-Acetyl-D-glucosamine [boundary] <-> N-Acetyl-D-glucosamine [cytosol] | several | - | - | -
t_PM | PM [boundary] <-> PM [cytosol] | several | - | - | -
t_Putrescine | Putrescine [boundary] <-> Putrescine [cytosol] | several | - | - | -
t_Pyridoxal | Pyridoxal [boundary] <-> Pyridoxal [cytosol] | several | - | - | -
t_Riboflavin | Riboflavin [boundary] <-> Riboflavin [cytosol] | several | - | - | -
t_Sorbitol | Sorbitol [boundary] <-> Sorbitol [cytosol] | several | - | - | -
t_Spermidine | Spermidine [boundary] <-> Spermidine [cytosol] | several | - | - | -
t_Sucrose | Sucrose [boundary] <-> Sucrose [cytosol] | several | - | - | -
t_Taurine | Taurine [boundary] <-> Taurine [cytosol] | several | - | - | -
t_Thiamin | Thiamin [boundary] <-> Thiamin [cytosol] | several | - | - | -
t_Thymidine | Thymidine [boundary] <-> Thymidine [cytosol] | several | - | - | -
t_Uracil | Uracil [boundary] <-> Uracil [cytosol] | several | - | - | -
t_Uridine | Uridine [boundary] <-> Uridine [cytosol] | several | - | - | -
t_Mn2+ | Mn2+ [boundary] <-> Mn2+ [cytosol] | several | - | - | -
t_Formaldehyde | Formaldehyde [boundary] <-> Formaldehyde [cytosol] | several | - | - | -
t_Fumarate | Fumarate [boundary] <-> Fumarate [cytosol] | several | - | - | -
t_Oxidized glutathione | Oxidized glutathione [boundary] <-> Oxidized glutathione [cytosol] | several | - | - | -
t_Adenine | Adenine [boundary] <-> Adenine [cytosol] | several | - | - | -
t_Nicotinamide | Nicotinamide [boundary] <-> Nicotinamide [cytosol] | several | - | - | -
t_4-Hydroxybenzoate | 4-Hydroxybenzoate [boundary] <-> 4-Hydroxybenzoate [cytosol] | several | - | - | -
t_Co2+ | Co2+ [boundary] <-> Co2+ [cytosol] | several | - | - | -
t_D-Glutamate | D-Glutamate [boundary] <-> D-Glutamate [cytosol] | several | - | - | -
t_Chorismate | Chorismate [boundary] <-> Chorismate [cytosol] | several | - | - | -
t_Folate | Folate [boundary] <-> Folate [cytosol] | several | - | - | -
t_N-Acetyl-D-mannosamine | N-Acetyl-D-mannosamine [boundary] <-> N-Acetyl-D-mannosamine [cytosol] | several | - | - | -
t_Siroheme | Siroheme [boundary] <-> Siroheme [cytosol] | several | - | - | -
t_Menaquinone 7 | Menaquinone 7 [boundary] <-> Menaquinone 7 [cytosol] | several | - | - | -
NADH dehydrogenase (menaquinone-7 & 4 protons) | NADH [cytosol] + 5 H+ [cytosol] + Menaquinone 7 [cytosol] -> NAD [cytosol] + mql7 [cytosol] + 4 H+ [extracellularC] | several | 1.6.5.3 | - | -
NADH dehydrogenase (Menaquinone 7 & 2 protons) | NADH [cytosol] + 3 H+ [cytosol] + Menaquinone 7 [cytosol] -> NAD [cytosol] + mql7 [cytosol] + 2 H+ [extracellularC] | several | - | - | -
t_2-Demethylmenaquinone 8 | 2-Demethylmenaquinone 8 [boundary] <-> 2-Demethylmenaquinone 8 [cytosol] | several | - | - | -
NADH dehydrogenase (demethylmenaquinone-8 & 3 protons) (periplasm) | NADH [cytosol] + 2-Demethylmenaquinone 8 [cytosol] + H+ [extracellularC] -> NAD [cytosol] + 2-Demethylmenaquinol 8 [cytosol] | several | 1.6.5.3 | - | -
NADH dehydrogenase (demethylmenaquinone-8 & 2.8 protons) | NADH [cytosol] + 3.8 H+ [cytosol] + 2-Demethylmenaquinone 8 [cytosol] -> NAD [cytosol] + 2-Demethylmenaquinol 8 [cytosol] + 2.8 H+ [extracellularC] | several | 1.6.5.3 | - | -
t_Menaquinone 8 | Menaquinone 8 [boundary] <-> Menaquinone 8 [cytosol] | several | - | - | -
NADH dehydrogenase (menaquinone-8 & 3 protons) (periplasm) | NADH [cytosol] + 4 H+ [cytosol] + Menaquinone 8 [cytosol] -> NAD [cytosol] + Menaquinol 8 [cytosol] + 3 H+ [extracellularC] | several | 1.6.5.3 | - | -
NADH dehydrogenase (menaquinone-8 & 2 protons) | NADH [cytosol] + 3 H+ [cytosol] + Menaquinone 8 [cytosol] -> NAD [cytosol] + Menaquinol 8 [cytosol] + 2 H+ [extracellularC] | several | 1.6.5.3 | - | -
t_Ubiquinone-8 | Ubiquinone-8 [boundary] <-> Ubiquinone-8 [cytosol] | several | - | - | -
t_2-Oxobutyrate | 2-Oxobutyrate [boundary] <-> 2-Oxobutyrate [cytosol] | several | - | - | -
t_3MOP | 3MOP [boundary] <-> 3MOP [cytosol] | several | - | - | -
t_ABEE | ABEE [boundary] <-> ABEE [cytosol] | several | - | - | -
t_Neu5Ac | Neu5Ac [boundary] <-> Neu5Ac [cytosol] | several | - | - | -
t_Glycerol-3-phosphate | Glycerol-3-phosphate [boundary] <-> Glycerol-3-phosphate [cytosol] | several | - | - | -
t_H+ | H+ [boundary] <-> H+ [cytosol] | several | - | - | -
t_indol | indol [boundary] <-> indol [cytosol] | several | - | - | -
t_Nicotinamide ribonucleotide | Nicotinamide ribonucleotide [boundary] <-> Nicotinamide ribonucleotide [cytosol] | several | - | - | -
t_PAN | PAN [boundary] <-> PAN [cytosol] | several | - | - | -
t_Pyridoxal phosphate | Pyridoxal phosphate [boundary] <-> Pyridoxal phosphate [cytosol] | several | - | - | -
t_Zn2+ | Zn2+ [boundary] <-> Zn2+ [cytosol] | several | - | - | -
t_1,2-Diacyl-sn-glycerol dioctadecanoyl | 1,2-Diacyl-sn-glycerol dioctadecanoyl [boundary] <-> 1,2-Diacyl-sn-glycerol dioctadecanoyl [cytosol] | several | - | - | -
t_meso-2,6-Diaminopimelate | meso-2,6-Diaminopimelate [boundary] <-> meso-2,6-Diaminopimelate [cytosol] | several | - | - | -
t_L-Serine | L-Serine [boundary] <-> L-Serine [cytosol] | several | - | - | -
t_D-Fructose | D-Fructose [boundary] <-> D-Fructose [cytosol] | several | - | - | -
t_D-Mannose | D-Mannose [boundary] <-> D-Mannose [cytosol] | several | - | - | -
t_beta D-Galactose | beta D-Galactose [boundary] <-> beta D-Galactose [cytosol] | several | - | - | -
t_Starch | Starch [boundary] <-> Starch [cytosol] | several | - | - | -
t_octanoate | octanoate [boundary] <-> octanoate [cytosol] | several | - | - | -
t_Melibiose | Melibiose [boundary] <-> Melibiose [cytosol] | several | - | - | -
t_Amylose | Amylose [boundary] <-> Amylose [cytosol] | several | - | - | -
t_Raffinose_Melitose | Melitose [boundary] <-> Melitose [cytosol] | several | - | - | -
t_Isovaleric_acid | Isovaleric acid [boundary] <-> Isovaleric acid [cytosol] | several | - | - | -
t_H2O2 | H2O2 [boundary] <-> H2O2 [cytosol] | several | - | - | -
t_Nitric_oxide | NO [boundary] <-> NO [cytosol] | several | - | - | -
NADH dehydrogenase (ubiquinone-8 & 3 protons) (periplasm) | NADH [cytosol] + 4 H+ [cytosol] + Ubiquinone-8 [cytosol] -> NAD [cytosol] + Ubiquinol-8 [cytosol] + 3 H+ [extracellularC] | several | 1.6.5.3 | - | -
NADH:ubiquinone oxidoreductase | QH2 [cytosol] -> Q [cytosol] + 2 H+ [extracellularC] | several | 1.6.5.3, 1.6.99.3 | - | -
NADH dehydrogenase (ubiquinone-8 & 4 protons) | NADH [cytosol] + 5 H+ [cytosol] + Ubiquinone-8 [cytosol] -> NAD [cytosol] + Ubiquinol-8 [cytosol] + 4 H+ [extracellularC] | several | 1.6.5.3 | - | -
NADH dehydrogenase (methylmenaquinone-7 & 4 protons) | NADH [cytosol] + 5 H+ [cytosol] + methylmenaquinone 7 [cytosol] -> NAD [cytosol] + methymenaquinol 7 [cytosol] + 4 H+ [extracellularC] | several | 1.6.5.3 | - | -
NADH dehydrogenase (ubiquinone-8 & 3.5 protons) | NADH [cytosol] + 4.5 H+ [cytosol] + Ubiquinone-8 [cytosol] -> NAD [cytosol] + Ubiquinol-8 [cytosol] + 3.5 H+ [extracellularC] | several | 1.6.5.3 | - | -
t_Sulfite | Sulfite [boundary] <-> Sulfite [cytosol] | several | - | - | -

Subsystem: Transport